Coenzyme A biosynthesis in Sulfurimonas sediminis

Class: Cofactor biosynthesis. Proteins placed by automatic annotation (unreviewed entries).

Sub-pathway: CoA from (R)-pantothenate
Step 1 of 5: pantothenate kinase (EC 2.7.1.33). Genes: FJR45_04790 (A0A7M1B5C5)
  (R)-pantothenate + ATP = (R)-4'-phosphopantothenate + ADP + H(+) [RHEA:16373]
Step 3 of 5: phosphopantothenoylcysteine decarboxylase (EC 4.1.1.36); phosphopantothenate--cysteine ligase (CTP) (EC 6.3.2.5). Genes: coaBC (FJR45_05675, A0A7M1B1S4)
  N-[(R)-4-phosphopantothenoyl]-L-cysteine + H(+) = (R)-4'-phosphopantetheine + CO2 [RHEA:16793]
  (R)-4'-phosphopantothenate + L-cysteine + CTP = N-[(R)-4-phosphopantothenoyl]-L-cysteine + CMP + diphosphate + H(+) [RHEA:19397]
Step 4 of 5: pantetheine-phosphate adenylyltransferase (EC 2.7.7.3). Genes: coaD (FJR45_06750, A0A7M1B205)
  (R)-4'-phosphopantetheine + ATP + H(+) = 3'-dephospho-CoA + diphosphate [RHEA:19801]
Step 5 of 5: dephospho-CoA kinase (EC 2.7.1.24). Genes: coaE (FJR45_12040, A0A7M1B7E7)
  3'-dephospho-CoA + ATP = ADP + CoA + H(+) [RHEA:18245]
